A KEGG organism pathway
Organism: Lacinutrix venerupis (Prokaryotes > Bacteria > Bacteroidota > Lacinutrix)
Genes are placed on KEGG's reference pathway by orthology. The organism may not use every step.

[Reaction sequence 1 (genes listed for only part of it)]
(1) GTP => Formamidopyrimidine nucleoside triphosphate. GTP + H2O <=> Formamidopyrimidine nucleoside triphosphate (R00428, EC 3.5.4.16). Catalysed by GTP cyclohydrolase IA: BWR22_04430.
(2) Formamidopyrimidine nucleoside triphosphate => 2,5-Diaminopyrimidine nucleoside triphosphate. Formamidopyrimidine nucleoside triphosphate + H2O <=> 2,5-Diaminopyrimidine nucleoside triphosphate + Formate (R05046, EC 3.5.4.16). Catalysed by GTP cyclohydrolase IA: BWR22_04430.
(3) 2,5-Diaminopyrimidine nucleoside triphosphate <=> 2,5-Diamino-6-(5'-triphosphoryl-3',4'-trihydroxy-2'-oxopentyl)-amino-4-oxopyrimidine (R05048, EC 3.5.4.16). Catalysed by GTP cyclohydrolase IA: BWR22_04430.
(4) 2,5-Diamino-6-(5'-triphosphoryl-3',4'-trihydroxy-2'-oxopentyl)-amino-4-oxopyrimidine => 7,8-Dihydroneopterin 3'-triphosphate. 7,8-Dihydroneopterin 3'-triphosphate + H2O <=> 2,5-Diamino-6-(5'-triphosphoryl-3',4'-trihydroxy-2'-oxopentyl)-amino-4-oxopyrimidine (R04639, EC 3.5.4.16). Catalysed by GTP cyclohydrolase IA: BWR22_04430.
(5) 7,8-Dihydroneopterin 3'-triphosphate => Dihydroneopterin phosphate. Reaction R04638. No gene is listed for this step.
(6) Dihydroneopterin phosphate => 7,8-Dihydroneopterin. Reaction R04621. No gene is listed for this step.
(7) 7,8-Dihydroneopterin => 6-(Hydroxymethyl)-7,8-dihydropterin. 7,8-Dihydroneopterin <=> Glycolaldehyde + 6-(Hydroxymethyl)-7,8-dihydropterin (R03504, EC 4.1.2.25). Catalysed by 7,8-dihydroneopterin aldolase/epimerase/oxygenase: BWR22_00980.
(8) 6-(Hydroxymethyl)-7,8-dihydropterin => 6-Hydroxymethyl-7,8-dihydropterin diphosphate. Reaction R03503. No gene is listed for this step.
(9) From the product of step 7: 6-(Hydroxymethyl)-7,8-dihydropterin => Dihydropteroate. 6-(Hydroxymethyl)-7,8-dihydropterin + 4-Aminobenzoate <=> Dihydropteroate + H2O (R03066, EC 2.5.1.15). Catalysed by dihydropteroate synthase: BWR22_04630.
(10) From the product of step 8: 6-Hydroxymethyl-7,8-dihydropterin diphosphate => Dihydropteroate. 6-Hydroxymethyl-7,8-dihydropterin diphosphate + 4-Aminobenzoate <=> Diphosphate + Dihydropteroate (R03067, EC 2.5.1.15). Catalysed by dihydropteroate synthase: BWR22_04630.
(11) Dihydropteroate => Dihydrofolate. ATP + Dihydropteroate + L-Glutamate <=> ADP + Orthophosphate + Dihydrofolate (R02237, EC 6.3.2.12, 6.3.2.17). Catalysed by dihydrofolate synthase / folylpolyglutamate synthase: BWR22_04385.
(12) Dihydrofolate <=> Tetrahydrofolate. Tetrahydrofolate + NAD+ <=> Dihydrofolate + NADH + H+ (R00936, EC 1.5.1.3). Catalysed by dihydrofolate reductase: BWR22_13030. Alternatively: Tetrahydrofolate + NADP+ <=> Dihydrofolate + NADPH + H+ (R00939, EC 1.5.1.3). Catalysed by dihydrofolate reductase: BWR22_13030.

[Reaction sequence 2 (genes listed for only part of it)]
(1) GTP => Formamidopyrimidine nucleoside triphosphate. Reaction R00428 (BWR22_04430), as in step 1 of reaction sequence 1.
(2) Formamidopyrimidine nucleoside triphosphate => 2,5-Diaminopyrimidine nucleoside triphosphate. Reaction R05046 (BWR22_04430), as in step 2 of reaction sequence 1.
(3) 2,5-Diaminopyrimidine nucleoside triphosphate => 2,5-Diamino-6-(5'-triphosphoryl-3',4'-trihydroxy-2'-oxopentyl)-amino-4-oxopyrimidine. Reaction R05048 (BWR22_04430), as in step 3 of reaction sequence 1.
(4) 2,5-Diamino-6-(5'-triphosphoryl-3',4'-trihydroxy-2'-oxopentyl)-amino-4-oxopyrimidine => 7,8-Dihydroneopterin 3'-triphosphate. Reaction R04639 (BWR22_04430), as in step 4 of reaction sequence 1.
(5) 7,8-Dihydroneopterin 3'-triphosphate => 6-Carboxy-5,6,7,8-tetrahydropterin. 7,8-Dihydroneopterin 3'-triphosphate + H2O <=> 6-Carboxy-5,6,7,8-tetrahydropterin + Acetaldehyde + Triphosphate (R09959, EC 4.1.2.50). Catalysed by 6-pyruvoyltetrahydropterin/6-carboxytetrahydropterin synthase: BWR22_00375, BWR22_11370.
(6) 6-Carboxy-5,6,7,8-tetrahydropterin => 7-Carboxy-7-carbaguanine. 6-Carboxy-5,6,7,8-tetrahydropterin <=> 7-Carboxy-7-carbaguanine + Ammonia (R10002, EC 4.3.99.3). Catalysed by 7-carboxy-7-deazaguanine synthase: BWR22_04110.
(7) 7-Carboxy-7-carbaguanine => 7-Cyano-7-carbaguanine. Reaction R09978. No gene is listed for this step.
(8) 7-Cyano-7-carbaguanine => 7-Aminomethyl-7-carbaguanine. Reaction R07605. No gene is listed for this step.

[Further reactions]
* GTP => 2,5-Diamino-6-(5-phospho-D-ribosylamino)pyrimidin-4(3H)-one. GTP + 4 H2O <=> Formate + 2,5-Diamino-6-(5-phospho-D-ribosylamino)pyrimidin-4(3H)-one + 2 Orthophosphate (R00425, EC 3.5.4.25). Catalysed by 3,4-dihydroxy 2-butanone 4-phosphate synthase / GTP cyclohydrolase II: BWR22_09205.
* 7,8-Dihydroneopterin 3'-triphosphate => 6-Pyruvoyltetrahydropterin. 7,8-Dihydroneopterin 3'-triphosphate <=> 6-Pyruvoyltetrahydropterin + Triphosphate (R04286, EC 4.2.3.12). Catalysed by 6-pyruvoyltetrahydropterin/6-carboxytetrahydropterin synthase: BWR22_00375, BWR22_11370.
* 7,8-Dihydroneopterin => 7,8-Dihydroxanthopterin. 7,8-Dihydroneopterin + Oxygen <=> 7,8-Dihydroxanthopterin + Formate + Glycolaldehyde (R11037, EC 1.13.11.81). Catalysed by 7,8-dihydroneopterin aldolase/epimerase/oxygenase: BWR22_00980.
* 7,8-Dihydroneopterin <=> 7,8-Dihydromonapterin (R11073, EC 5.1.99.8). Catalysed by 7,8-dihydroneopterin aldolase/epimerase/oxygenase: BWR22_00980.
* Dihydrofolate <=> Folate. Dihydrofolate + NAD+ <=> Folate + NADH + H+ (R02235, EC 1.5.1.3). Catalysed by dihydrofolate reductase: BWR22_13030.
* Folate => Tetrahydrofolate. Tetrahydrofolate + 2 NAD+ <=> Folate + 2 NADH + 2 H+ (R00937, EC 1.5.1.3). Catalysed by dihydrofolate reductase: BWR22_13030.
* Tetrahydrofolate <=> THF-L-glutamate. ATP + Tetrahydrofolate + L-Glutamate <=> ADP + Orthophosphate + THF-L-glutamate (R00942, EC 6.3.2.17). Catalysed by dihydrofolate synthase / folylpolyglutamate synthase: BWR22_04385.
* Folate => Tetrahydrofolate. Tetrahydrofolate + 2 NADP+ <=> Folate + 2 NADPH + 2 H+ (R00940, EC 1.5.1.3). Catalysed by dihydrofolate reductase: BWR22_13030.
* Dihydrofolate <=> Folate. Dihydrofolate + NADP+ <=> Folate + NADPH + H+ (R02236, EC 1.5.1.3). Catalysed by dihydrofolate reductase: BWR22_13030.
* 4a-Hydroxytetrahydrobiopterin => Dihydrobiopterin. 4a-Hydroxytetrahydrobiopterin <=> Dihydrobiopterin + H2O (R04734, EC 4.2.1.96). Catalysed by 4a-hydroxytetrahydrobiopterin dehydratase: BWR22_06635.
* 7,8-Dihydrobiopterin => Tetrahydrobiopterin. Tetrahydrobiopterin + NADP+ <=> 7,8-Dihydrobiopterin + NADPH + H+ (R11765, EC 1.5.1.3). Catalysed by dihydrofolate reductase: BWR22_13030.
* Chorismate => 4-Amino-4-deoxychorismate. Chorismate + L-Glutamine <=> 4-Amino-4-deoxychorismate + L-Glutamate (R01716, EC 2.6.1.85). Catalysed by para-aminobenzoate synthetase component I: BWR22_09000.
* THF-polyglutamate <=> THF-polyglutamate. ATP + THF-polyglutamate(n) + L-Glutamate <=> ADP + Orthophosphate + THF-polyglutamate(n+1) (R04241, EC 6.3.2.17). Catalysed by dihydrofolate synthase / folylpolyglutamate synthase: BWR22_04385.

This pathway is Folate biosynthesis - Lacinutrix venerupis.
KEGG pathway lvn00790
Class: Metabolism > Metabolism of cofactors and vitamins
